CMP-3-deoxy-D-manno-octulosonate biosynthesis in Massilia arenae

Class: Nucleotide-sugar biosynthesis. Proteins placed by automatic annotation (unreviewed entries).

Sub-pathway: CMP-3-deoxy-D-manno-octulosonate from 3-deoxy-D-manno-octulosonate and CTP
Step 1 of 1: 3-deoxy-manno-octulosonate cytidylyltransferase (EC 2.7.7.38). Genes: kdsB (FVD38_05255, A0A5C7G5B2)
  3-deoxy-alpha-D-manno-oct-2-ulosonate + CTP = CMP-3-deoxy-beta-D-manno-octulosonate + diphosphate [RHEA:23448]
